Pathway: Degradation of flavonoids - Nocardia otitidiscaviarum
KEGG pathway nod00946
Organism: Nocardia otitidiscaviarum (Prokaryotes > Bacteria > Actinomycetota > Nocardia)
Genes are placed on KEGG's reference pathway by orthology. The organism may not use every step.
Class: Metabolism > Biosynthesis of other secondary metabolites

Flavonoids are polyphenolic compounds with the C6-C3-C6 skeleton structure. Natural flavonoids, including their O-glycoside and C-glycoside forms, are synthesized as plant secondary metabolites and thus ubiquitously found in foods of plant origin. Because of the potential health benefits of dietary flavonoids, there has been much interest in characterizing the involvement of gut microbiome and identifying key metabolites and their interactions. For example, equol metabolized from soy products is known to have estrogenic activity.

## Reactions
- Daidzin => Daidzein. Daidzin + H2O <=> Daidzein + beta-D-Glucose (R13051, EC 3.2.1.21). Catalysed by beta-glucosidase: FOH10_09905; beta-glucosidase: FOH10_14025, FOH10_14030.
- Genistin => Genistein. Genistin + H2O <=> Genistein + beta-D-Glucose (R13052, EC 3.2.1.21). Catalysed by beta-glucosidase: FOH10_09905; beta-glucosidase: FOH10_14025, FOH10_14030.
- Isoquercitrin => Quercetin. Isoquercitrin + H2O <=> Quercetin + beta-D-Glucose (R13065, EC 3.2.1.21). Catalysed by beta-glucosidase: FOH10_09905; beta-glucosidase: FOH10_14025, FOH10_14030.
- Naringenin 7-O-beta-D-glucoside => Naringenin. Naringenin 7-O-beta-D-glucoside + H2O <=> Naringenin + beta-D-Glucose (R13081, EC 3.2.1.21). Catalysed by beta-glucosidase: FOH10_09905; beta-glucosidase: FOH10_14025, FOH10_14030.
